# Csnk1d
Organism: Mus musculus (translated from human by orthology)
Modification: phosphorylation
Protein name: Casein kinase I isoform delta

Substrates and sites (the sources may list a subunit or partner of the modifying enzyme):
Apc: Ser1391 [KEA; PMID 11487578]
Atoh1: Ser309 [PhosphoSite]; Ser311 [PhosphoSite]; Ser325 [PhosphoSite]; Ser328 [PhosphoSite]; Ser331 [PhosphoSite]; Ser334 [PhosphoSite]; Ser339 [PhosphoSite]; Ser345 [PhosphoSite]; Ser347 [PhosphoSite]
Axin1: Ser46 [SIGNOR; PMID 12000790]
Bace1: Ser498 [HPRD, KEA, PhosphoSite, SIGNOR, phosphoELM; PMID 11278841, 11860271]
Bid: Thr58 [KEA; PMID 11583622]; Ser64 [KEA; PMID 11583622]
Cdh1: Ser846 [KEA, PhosphoSite, SIGNOR, phosphoELM; PMID 17353278]
Cdk5: Ser159 [HPRD, KEA, PhosphoSite, SIGNOR, phosphoELM; PMID 10500146]
Csnk1e: Thr325 [KEA; PMID 10542239]; Ser405 [KEA; PMID 10542239]; Thr407 [KEA; PMID 10542239]; Ser408 [KEA; PMID 10542239]
Ctnnb1: Ser45 [HPRD, KEA, NCI-PID, PhosphoSite, SIGNOR, phosphoELM; PMID 11818547, 11955436, 12000790, 12114015, 10023673, 10488109, 14966280, 9312064, 9482734]; Ser47 [PhosphoSite]
Dck: Ser11 [HPRD, PhosphoSite]; Ser15 [HPRD, PhosphoSite]; Thr72 [HPRD, PhosphoSite]; Ser74 [HPRD, PhosphoSite, SIGNOR, phosphoELM; PMID 20637175]
Dnmt1: Ser146 [PhosphoSite]
Dvl2: Ser143 [PhosphoSite, SIGNOR; PMID 22609948]; Thr224 [PhosphoSite, SIGNOR; PMID 22609948]; Ser591 [PhosphoSite]; Ser592 [PhosphoSite]; Ser594 [PhosphoSite]; Thr595 [PhosphoSite]; Ser597 [PhosphoSite]
Fmr1: Ser499 [PhosphoSite]
Foxo1: Ser319 [NCI-PID, PhosphoSite; PMID 11980723]
Gja1: Ser325 [HPRD, KEA, PhosphoSite, SIGNOR; PMID 12270943]; Ser328 [HPRD, KEA, PhosphoSite, SIGNOR; PMID 12270943]; Ser330 [HPRD, KEA, PhosphoSite, SIGNOR; PMID 12270943, 18578522]
Hif1a: Ser247 [PhosphoSite, SIGNOR; PMID 20699359]
Lrp6: Thr1479 [REACH, SIGNOR; PMID 23778311, 35487243]; Ser1490 [PhosphoSite]; Thr1493 [SIGNOR; PMID 35487243]
Lzts2: Ser220 [PhosphoSite]; Ser224 [PhosphoSite]; Ser273 [PhosphoSite]; Ser277 [PhosphoSite]
Mapt: Ser369 [SIGNOR; PMID 14761950]; Ser494 [PhosphoSite, SIGNOR; PMID 14761950]; Thr497 [PhosphoSite, SIGNOR; PMID 14761950]; Ser688 [PhosphoSite, SIGNOR; PMID 14761950]; Ser696 [PhosphoSite, SIGNOR; PMID 14761950]
Mdm2: Ser118 [PhosphoSite, SIGNOR; PMID 20708156]; Ser122 [PhosphoSite, SIGNOR; PMID 20708156]; Ser163 [PhosphoSite]; Ser178 [PhosphoSite]; Ser183 [PhosphoSite]; Ser227 [PhosphoSite]; Ser230 [PhosphoSite]; Ser235 [PhosphoSite]; Ser238 [KEA, PhosphoSite; PMID 15610030, 16055726]; Ser240 [PhosphoSite]; Ser244 [PhosphoSite, SIGNOR; PMID 20708156]; Ser247 [PhosphoSite, SIGNOR, phosphoELM; PMID 20708156]; Ser251 [SIGNOR; PMID 12167711, 20708156]; Ser254 [PhosphoSite, SIGNOR; PMID 12167711, 20708156]; Ser258 [PhosphoSite]; Ser260 [PhosphoSite, SIGNOR; PMID 12167711, 20708156]; Ser266 [PhosphoSite, phosphoELM]; Ser267 [SIGNOR; PMID 12167711]; Thr281 [PhosphoSite]; Thr286 [PhosphoSite]; Ser291 [PhosphoSite]; Ser296 [PhosphoSite]; Ser348 [PhosphoSite]; Ser350 [PhosphoSite]; Ser356 [PhosphoSite]; Ser374 [PhosphoSite]; Ser380 [PhosphoSite]; Ser387 [PhosphoSite]; Ser394 [PhosphoSite]
Mtss1: Ser326 [PhosphoSite, REACH, SIGNOR; PMID 24318128]
Nfatc3: Ser207 [KEA; PMID 9630228]
Per2: Ser69 [PhosphoSite]; Thr71 [PhosphoSite]; Thr84 [PhosphoSite]; Ser91 [PhosphoSite]; Thr92 [PhosphoSite]; Ser478 [SIGNOR; PMID 30425162]; Ser525 [PhosphoSite]; Ser528 [PhosphoSite]; Ser531 [PhosphoSite]; Ser538 [PhosphoSite]; Ser544 [PhosphoSite]; Ser545 [PhosphoSite]; Thr554 [PhosphoSite]; Ser618 [PhosphoSite]; Thr622 [PhosphoSite]; Ser624 [PhosphoSite]; Ser659 [HPRD, PhosphoSite, phosphoELM]; Ser662 [HPRD, PhosphoSite]; Ser693 [PhosphoSite]; Ser697 [PhosphoSite]; Ser758 [PhosphoSite]; Ser763 [PhosphoSite]; Thr770 [PhosphoSite]; Ser776 [PhosphoSite]; Thr793 [PhosphoSite]; Ser796 [PhosphoSite]; Ser797 [PhosphoSite]; Ser799 [PhosphoSite]; Thr800 [PhosphoSite]; Ser802 [PhosphoSite]; Ser807 [PhosphoSite]; Thr858 [PhosphoSite]; Thr866 [PhosphoSite]; Thr868 [PhosphoSite]; Ser933 [PhosphoSite]; Ser939 [PhosphoSite]; Thr964 [PhosphoSite]; Ser971 [HPRD, KEA, PhosphoSite; PMID 16097765]; Ser980 [PhosphoSite]; Ser981 [PhosphoSite]; Ser997 [PhosphoSite]; Thr998 [PhosphoSite]; Thr1237 [PhosphoSite]; Ser1238 [PhosphoSite]
Ppp5c: Thr362 [PhosphoSite, SIGNOR; PMID 29141220]
Prkd2: Ser244 [PhosphoSite, dbPTM; PMID 17962809]
Psen2: Ser9 [SIGNOR; PMID 8972483]; Ser19 [HPRD, KEA, PhosphoSite, SIGNOR, phosphoELM; PMID 20068231, 8972483]; Ser327 [SIGNOR; PMID 9558331]; Ser330 [SIGNOR; PMID 9558331]; Ser335 [SIGNOR; PMID 9558331]
Slc18a2: Ser514 [KEA; PMID 9045708]; Ser516 [KEA; PMID 9045708]
Smarca4: Ser31 [PhosphoSite, SIGNOR; PMID 30177679]; Ser35 [PhosphoSite, SIGNOR; PMID 30177679]
Snca: Ser129 [HPRD, PhosphoSite, phosphoELM; PMID 10617630, 10852916]
Tardbp: Ser92 [PhosphoSite]; Ser292 [PhosphoSite]; Ser317 [PhosphoSite]; Ser333 [PhosphoSite]; Ser389 [PhosphoSite]; Ser393 [PhosphoSite]; Ser395 [PhosphoSite]; Ser403 [PhosphoSite]; Ser404 [PhosphoSite]; Ser409 [PhosphoSite]; Ser410 [PhosphoSite]
Tp53: Ser7 [PhosphoSite]; Ser9 [HPRD, PhosphoSite, phosphoELM]; Ser12 [HPRD, PhosphoSite, phosphoELM]; Thr21 [HPRD, KEA, NCI-PID, PhosphoSite, SIGNOR, phosphoELM; PMID 10606744, 10673501, 10747897, 10951572, 11551930, 11709713, 11883897, 17570479, 10734067]; Ser23 [HPRD, PhosphoSite, SIGNOR, phosphoELM; PMID 10606744, 10734067]
Uhrf1: Ser95 [PhosphoSite, SIGNOR; PMID 23297342]
Vangl2: Ser5 [PhosphoSite]; Ser82 [PhosphoSite]; Ser84 [PhosphoSite]
Wee1: Ser212 [PhosphoSite, SIGNOR; PMID 24817118]
Wwtr1: Ser309 [SIGNOR; PMID 24715453]
Yap1: Ser366 [SIGNOR; PMID 23431053, 24715453]; Ser369 [SIGNOR; PMID 23431053, 24715453]; Ser385 [HPRD, PhosphoSite, SIGNOR; PMID 23431053, 24715453]; Ser388 [SIGNOR; PMID 23431053, 24715453]; Ser404 [SIGNOR; PMID 23431053, 24715453]
Ywhaq: Ser232 [KEA; PMID 16045749, 17081983, 9360956, 98030561]